A KEGG organism pathway
Organism: Alkalihalophilus pseudofirmus (Prokaryotes > Bacteria > Bacilli > Alkalihalophilus)
Projected from a reference pathway through KEGG orthologs, so not all of it need apply to this organism.

## Reactions
2-Oxo-3-hydroxy-4-phosphobutanoate <=> O-Phospho-4-hydroxy-L-threonine. O-Phospho-4-hydroxy-L-threonine + 2-Oxoglutarate <=> 2-Oxo-3-hydroxy-4-phosphobutanoate + L-Glutamate (R05085, EC 2.6.1.52). Catalysed by phosphoserine aminotransferase: psa (BpOF4_11490).
D-Ribose 5-phosphate + D-Glyceraldehyde 3-phosphate + L-Glutamine => Pyridoxal phosphate. D-Ribose 5-phosphate + D-Glyceraldehyde 3-phosphate + L-Glutamine <=> Pyridoxal phosphate + L-Glutamate + 3 H2O + Orthophosphate (R10089, EC 4.3.3.6). Catalysed by pyridoxal 5'-phosphate synthase pdxS subunit: pdxS (BpOF4_08010); pyridoxal 5'-phosphate synthase pdxT subunit: pdxT (BpOF4_08015).
O-Phospho-4-hydroxy-L-threonine => 4-Hydroxy-L-threonine. O-Phospho-4-hydroxy-L-threonine + H2O <=> 4-Hydroxy-L-threonine + Orthophosphate (R05086, EC 4.2.3.1). Catalysed by threonine synthase: thrC (BpOF4_04885), BpOF4_14805.
Pyridoxal => Pyridoxal phosphate. ATP + Pyridoxal <=> ADP + Pyridoxal phosphate (R00174, EC 2.7.1.35). Catalysed by pyridoxine kinase: thiD2 (BpOF4_07370).
Pyridoxine => Pyridoxine phosphate. ATP + Pyridoxine <=> ADP + Pyridoxine phosphate (R01909, EC 2.7.1.35). Catalysed by pyridoxine kinase: thiD2.
Pyridoxamine => Pyridoxamine phosphate. ATP + Pyridoxamine <=> ADP + Pyridoxamine phosphate (R02493, EC 2.7.1.35). Catalysed by pyridoxine kinase: thiD2.

This pathway is Vitamin B6 metabolism - Alkalihalophilus pseudofirmus.
KEGG pathway bpf00750
Class: Metabolism > Metabolism of cofactors and vitamins

## Modules complete in this genome
Pyridoxal phosphate biosynthesis, R5P + glyceraldehyde-3P + glutamine => pyridoxal-P (M00916)
